Glycerophospholipid metabolism in Prevotella albensis DSM 11370
Subsystem of AGORA2 Prevotella albensis DSM 11370, a genome-scale metabolic model of Prevotella albensis DSM 11370, version 2.01. It holds 109 reactions and 12 genes.
Reactions are grouped by the subsystem they have in other AGORA2 strains.

1. 1-tetradecanoyl-sn-glycerol 3-phosphate O-acyltransferase (n-C12:0) (AGPAT120), EC 2.3.1.51
   1-acyl-sn-glycerol 3-phosphate(2-) + Dodecanoyl-ACP (n-C12:0ACP) => acyl carrier protein + 1,2-didodecanoyl-sn-glycerol 3-phosphate  (cytoplasm)
   Genes: g.207235.CDS.375

2. 2-methylbutanoyl-CoA[acyl-carrier-protein] transferase (2MBCOATA), EC 2.3.1.180
   2-methylbutanoyl-CoA(4-) + acyl carrier protein <=> 2-methylbutanoyl-ACP,2-methylbutyryl-ACP + CoA  (cytoplasm)
   Genes: g.207235.CDS.1443

3. 14-methyl-hexa-decanoyl-ACP[acyl-carrier-protein] transferase (AIHPDCOATA), EC 2.3.1.180
   14-methyl-hexa-decanoyl-ACP + CoA <=> acyl carrier protein + fa12coa,Anteiso-C17:0 CoA Anteisoheptadecanoyl-CoA  (cytoplasm)
   Genes: g.207235.CDS.1443

4. 12-methyl-tetra-decanoyl-ACP[acyl-carrier-protein] transferase (AIPDCOATA), EC 2.3.1.180
   12-methyl-tetra-decanoyl-ACP + CoA <=> acyl carrier protein + fa4coa,Anteiso-C15:0 CoA Anteisopentadecanoyl-CoA  (cytoplasm)
   Genes: g.207235.CDS.1443

5. 2-methylpropionyl-CoA[acyl-carrier-protein] transferase (IBCOATA), EC 2.3.1.180
   acyl carrier protein + isobutyryl-CoA(4-) <=> 2-methylpropionyl-ACP,isobutyryl-ACP + CoA  (cytoplasm)
   Genes: g.207235.CDS.1443

6. 14-methyl-pentadecanoyl-ACP[acyl-carrier-protein] transferase (IHDCOATA), EC 2.3.1.180
   14-methyl-pentadecanoyl-ACP + CoA <=> acyl carrier protein + fa6coa,Iso-C16:0 CoA Isohexadecanoyl-CoA  (cytoplasm)
   Genes: g.207235.CDS.1443

7. 15-methyl-hexa-decanoyl-ACP[acyl-carrier-protein] transferase (IHPDCOATA), EC 2.3.1.180
   15-methyl-hexa-decanoyl-ACP + CoA <=> acyl carrier protein + fa11coa, Iso-C17:0 CoA Isoheptadecanoyl-CoA  (cytoplasm)
   Genes: g.207235.CDS.1443

8. 13-methyl-tetra-decanoyl-ACP[acyl-carrier-protein] transferase (IPDCOATA), EC 2.3.1.180
   13-methyl-tetra-decanoyl-ACP + CoA <=> acyl carrier protein + fa3coa,Iso-C15:0 CoA Isopentadecanoyl-CoA  (cytoplasm)
   Genes: g.207235.CDS.1443

9. 12-methyl-tridecanoyl-ACP[acyl-carrier-protein] transferase (ITDCOATA), EC 2.3.1.180
   12-methyl-tridecanoyl-ACP + CoA <=> acyl carrier protein + fa1coa,Iso-C14:0 CoA Isotetradecanoyl-CoA  (cytoplasm)
   Genes: g.207235.CDS.1443

10. 3-methylbutanoyl-CoA[acyl-carrier-protein] transferase (IVCOATA), EC 2.3.1.180
   acyl carrier protein + Isovaleryl-CoA <=> 3-methylbutanoyl-ACP,isovaleryl-ACP + CoA  (cytoplasm)
   Genes: g.207235.CDS.1443

11. hexadecanoyl-ACP[acyl-carrier-protein] transferase (PMTCOATA), EC 2.3.1.180
   CoA + Palmitoyl-ACP (n-C16:0ACP) <=> acyl carrier protein + Palmitoyl-CoA (n-C16:0CoA)  (cytoplasm)
   Genes: g.207235.CDS.1443

12. stearyl-ACP[acyl-carrier-protein] transferase (STCOATA), EC 2.3.1.180
   CoA + Octadecanoyl-ACP (n-C18:0ACP) <=> acyl carrier protein + Stearoyl-CoA (n-C18:0CoA)  (cytoplasm)
   Genes: g.207235.CDS.1443

13. tetradecanoyl-ACP[acyl-carrier-protein] transferase (TDCOATA), EC 2.3.1.180
   CoA + Myristoyl-ACP (n-C14:0ACP) <=> acyl carrier protein + Tetradecanoyl-CoA (n-C14:0CoA)  (cytoplasm)
   Genes: g.207235.CDS.1443

14. myristoyl-1-acylglycerol-3-phosphate O-acyltransferase (ACOAAGPAT140), EC 2.3.1.51
   1-tetradecanoyl-sn-glycerol 3-phosphate + Tetradecanoyl-CoA (n-C14:0CoA) => CoA + 1,2-ditetradecanoyl-sn-glycerol 3-phosphate  (cytoplasm)
   Genes: g.207235.CDS.375

15. CDP-diacylglycerol synthetase (n-C14:0) (DASYN140), EC 2.7.7.41
   CTP + H+ + 1,2-ditetradecanoyl-sn-glycerol 3-phosphate => CDP-1,2-ditetradecanoylglycerol + Diphosphate  (cytoplasm)
   Genes: g.207235.CDS.128

16. Phosphatidylglycerol synthase (n-C14:0) (PGSA140), EC 2.7.8.5
   CDP-1,2-ditetradecanoylglycerol + Glycerol 3-phosphate => CMP + H+ + Phosphatidylglycerophosphate (ditetradecanoyl, n-C14:0)  (cytoplasm)
   Genes: g.207235.CDS.1578

17. phosphatidylglycerol phosphate phosphatase (n-C14:0) (PGPP140), EC 3.1.3.27
   H2O + Phosphatidylglycerophosphate (ditetradecanoyl, n-C14:0) => Phosphatidylglycerol (ditetradecanoyl, n-C14:0) + phosphate  (cytoplasm)
   Genes: g.207235.CDS.1519

18. myristoyl-cardiolipin synthase (CLPNS140), EC 2.7.8.-
   2 Phosphatidylglycerol (ditetradecanoyl, n-C14:0) <=> cardiolipin (tetratetradecanoyl, n-C14:0) + Glycerol  (cytoplasm)
   Genes: g.207235.CDS.834 or g.207235.CDS.779

19. palmitoyl-cardiolipin synthase (CLPNS160), EC 2.7.8.-
   2 Phosphatidylglycerol (dihexadecanoyl, n-C16:0) <=> cardiolipin (tetrahexadecanoyl, n-C16:0) + Glycerol  (cytoplasm)
   Genes: g.207235.CDS.779 or g.207235.CDS.834

20. stearoyl-cardiolipin synthase (CLPNS180), EC 2.7.8.-
   2 Phosphatidylglycerol (dioctadecanoyl, n-C18:0) <=> cardiolipin (tetraoctadecanoyl, n-C18:0) + Glycerol  (cytoplasm)
   Genes: g.207235.CDS.834 or g.207235.CDS.779

21. anteisopentadecanoyl-cardiolipin synthase (CLPNSAI15), EC 2.7.8.-
   2 Phosphatidylglycerol (12-methyl-tetradecanoyl, anteiso-C15) <=> cardiolipin (12-methyl-tetradecanoyl, anteiso-C15) + Glycerol  (cytoplasm)
   Genes: g.207235.CDS.779 or g.207235.CDS.834

22. anteisoheptadecanoyl-cardiolipin synthase (CLPNSAI17), EC 2.7.8.-
   2 Phosphatidylglycerol (14-methyl-hexadecanoyl, anteiso-C17) <=> cardiolipin (14-methyl-hexadecanoyl, anteiso-C17) + Glycerol  (cytoplasm)
   Genes: g.207235.CDS.834 or g.207235.CDS.779

23. isotetradecanoyl-cardiolipin synthase (CLPNSI14), EC 2.7.8.-
   2 Phosphatidylglycerol (12-methyltridecanoyl, iso-C14) <=> cardiolipin (12-methyl-tridecanoyl, iso-C14) + Glycerol  (cytoplasm)
   Genes: g.207235.CDS.779 or g.207235.CDS.834

24. isopentadecanoyl-cardiolipin synthase (CLPNSI15), EC 2.7.8.-
   2 Phosphatidylglycerol (13-methyltetradecanoyl, iso-C15) <=> cardiolipin (13-methyl-tetradecanoyl, iso-C15) + Glycerol  (cytoplasm)
   Genes: g.207235.CDS.779 or g.207235.CDS.834

25. isohexadecanoyl-cardiolipin synthase (CLPNSI16), EC 2.7.8.-
   2 Phosphatidylglycerol (14-methylpentadecanoyl, iso-C16) <=> cardiolipin (14-methyl-pentadecanoyl, iso-C16) + Glycerol  (cytoplasm)
   Genes: g.207235.CDS.834 or g.207235.CDS.779

26. isoheptadecanoyl-cardiolipin synthase (CLPNSI17), EC 2.7.8.-
   2 Phosphatidylglycerol (15-methyl-hexadecanoyl, iso-C17) <=> cardiolipin (15-methyl-hexadecanoyl, iso-C17) + Glycerol  (cytoplasm)
   Genes: g.207235.CDS.779 or g.207235.CDS.834

27. Phosphatidylserine syntase (n-C14:0) (PSSA140), EC 2.7.8.8
   CDP-1,2-ditetradecanoylglycerol + L-serine => CMP + H+ + phosphatidylserine (ditetradecanoyl, n-C14:0)  (cytoplasm)
   Genes: g.207235.CDS.1890

28. Phosphatidylserine decarboxylase (n-C14:0) (PSD140), EC 4.1.1.65
   H+ + phosphatidylserine (ditetradecanoyl, n-C14:0) => CO2 + phosphatidylethanolamine (ditetradecanoyl, n-C14:0)  (cytoplasm)
   Genes: g.207235.CDS.1836

29. stearoyl-1-acylglycerol-3-phosphate O-acyltransferase (ACOAAGPAT180), EC 2.3.1.51
   1-octadecanoyl-sn-glycerol 3-phosphate + Stearoyl-CoA (n-C18:0CoA) => CoA + 1,2-dioctadecanoyl-sn-glycerol 3-phosphate  (cytoplasm)
   Genes: g.207235.CDS.375

30. CDP-diacylglycerol synthetase (n-C18:0) (DASYN180), EC 2.7.7.41
   CTP + H+ + 1,2-dioctadecanoyl-sn-glycerol 3-phosphate => CDP-1,2-dioctadecanoylglycerol + Diphosphate  (cytoplasm)
   Genes: g.207235.CDS.128

31. Phosphatidylglycerol synthase (n-C18:0) (PGSA180), EC 2.7.8.5
   CDP-1,2-dioctadecanoylglycerol + Glycerol 3-phosphate => CMP + H+ + Phosphatidylglycerophosphate (dioctadecanoyl, n-C18:0)  (cytoplasm)
   Genes: g.207235.CDS.1578

32. phosphatidylglycerol phosphate phosphatase (n-C18:0) (PGPP180), EC 3.1.3.27
   H2O + Phosphatidylglycerophosphate (dioctadecanoyl, n-C18:0) => Phosphatidylglycerol (dioctadecanoyl, n-C18:0) + phosphate  (cytoplasm)
   Genes: g.207235.CDS.1519

33. Phosphatidylserine syntase (n-C18:0) (PSSA180), EC 2.7.8.8
   CDP-1,2-dioctadecanoylglycerol + L-serine => CMP + H+ + phosphatidylserine (dioctadecanoyl, n-C18:0)  (cytoplasm)
   Genes: g.207235.CDS.1890

34. Phosphatidylserine decarboxylase (n-C18:0) (PSD180), EC 4.1.1.65
   H+ + phosphatidylserine (dioctadecanoyl, n-C18:0) => CO2 + phosphatidylethanolamine (dioctadecanoyl, n-C18:0)  (cytoplasm)
   Genes: g.207235.CDS.1836

35. palmitoyl-1-acylglycerol-3-phosphate O-acyltransferase (ACOAAGPAT160), EC 2.3.1.51
   1-hexadecanoyl-sn-glycerol 3-phosphate + Palmitoyl-CoA (n-C16:0CoA) => CoA + 1,2-dihexadecanoyl-sn-glycerol 3-phosphate  (cytoplasm)
   Genes: g.207235.CDS.375

36. CDP-diacylglycerol synthetase (n-C16:0) (DASYN160), EC 2.7.7.41
   CTP + H+ + 1,2-dihexadecanoyl-sn-glycerol 3-phosphate => CDP-1,2-dihexadecanoylglycerol + Diphosphate  (cytoplasm)
   Genes: g.207235.CDS.128

37. Phosphatidylglycerol synthase (n-C16:0) (PGSA160), EC 2.7.8.5
   CDP-1,2-dihexadecanoylglycerol + Glycerol 3-phosphate => CMP + H+ + Phosphatidylglycerophosphate (dihexadecanoyl, n-C16:0)  (cytoplasm)
   Genes: g.207235.CDS.1578

38. phosphatidylglycerol phosphate phosphatase (n-C16:0) (PGPP160), EC 3.1.3.27
   H2O + Phosphatidylglycerophosphate (dihexadecanoyl, n-C16:0) => Phosphatidylglycerol (dihexadecanoyl, n-C16:0) + phosphate  (cytoplasm)
   Genes: g.207235.CDS.1519

39. Phosphatidylserine syntase (n-C16:0) (PSSA160), EC 2.7.8.8
   CDP-1,2-dihexadecanoylglycerol + L-serine => CMP + H+ + phosphatidylserine (dihexadecanoyl, n-C16:0)  (cytoplasm)
   Genes: g.207235.CDS.1890

40. Phosphatidylserine decarboxylase (n-C16:0) (PSD160), EC 4.1.1.65
   H+ + phosphatidylserine (dihexadecanoyl, n-C16:0) => CO2 + phosphatidylethanolamine (dihexadecanoyl, n-C16:0)  (cytoplasm)
   Genes: g.207235.CDS.1836

41. isotetradecanoyl-1-acylglycerol-3-phosphate O-acyltransferase (ACOAAGPATI14), EC 2.3.1.51
   1-isotetradecanoyl-sn-glycerol 3-phosphate (12-methyl-tridecanoyl, iso-C14) + fa1coa,Iso-C14:0 CoA Isotetradecanoyl-CoA => CoA + H+ + 1,2-diisotetradecanoyl-sn-glycerol 3-phosphate (12-methyl-tridecanoyl, iso-C14)  (cytoplasm)
   Genes: g.207235.CDS.375

42. isotetradecanoyl-phosphatidate cytidylyltransferase (DASYNI14), EC 2.7.7.41
   CTP + H+ + 1,2-diisotetradecanoyl-sn-glycerol 3-phosphate (12-methyl-tridecanoyl, iso-C14) => CDP-1,2-diisotetradecanoylglycerol (12-methyl-tridecanoyl, iso-C14) + Diphosphate  (cytoplasm)
   Genes: g.207235.CDS.128

43. isotetradecanoyl-CDPdiacylglycerolsn-glycerol-3-phosphate 3-phosphatidyltransferase (PGSAI14), EC 2.7.8.5
   CDP-1,2-diisotetradecanoylglycerol (12-methyl-tridecanoyl, iso-C14) + Glycerol 3-phosphate => CMP + H+ + Phosphatidylglycerophosphate (12-methyltridecanoyl, iso-C14)  (cytoplasm)
   Genes: g.207235.CDS.1578

44. isotetradecanoyl-Phosphatidylglycerophosphate phosphohydrolase (PGPPI14), EC 3.1.3.27
   H2O + Phosphatidylglycerophosphate (12-methyltridecanoyl, iso-C14) => Phosphatidylglycerol (12-methyltridecanoyl, iso-C14) + phosphate  (cytoplasm)
   Genes: g.207235.CDS.1519

45. isotetradecanoyl-CDPdiacylglycerol-serine O-phosphatidyltransferase (PSSAI14), EC 2.7.8.8
   CDP-1,2-diisotetradecanoylglycerol (12-methyl-tridecanoyl, iso-C14) + L-serine => CMP + H+ + Phosphatidylserine (12-methyl-tridecanoyl, iso-C14)  (cytoplasm)
   Genes: g.207235.CDS.1890

46. isotetradecanoyl-phosphatidylserine decarboxylase (PSDI14), EC 4.1.1.65
   H+ + Phosphatidylserine (12-methyl-tridecanoyl, iso-C14) => CO2 + Phosphatidylethanolamine (12-methyl-tridecanoyl, iso-C14)  (cytoplasm)
   Genes: g.207235.CDS.1836

47. isopentadecanoyl-1-acylglycerol-3-phosphate O-acyltransferase (ACOAAGPATI15), EC 2.3.1.51
   1-isopentadecanoyl-sn-glycerol 3-phosphate (13-methyl-tetradecanoyl, iso-C15) + fa3coa,Iso-C15:0 CoA Isopentadecanoyl-CoA => CoA + H+ + 1,2-diisopentadecanoyl-sn-glycerol 3-phosphate (13-methyl-tetradecanoyl, iso-C15)  (cytoplasm)
   Genes: g.207235.CDS.375

48. isopentadecanoyl-phosphatidate cytidylyltransferase (DASYNI15), EC 2.7.7.41
   CTP + H+ + 1,2-diisopentadecanoyl-sn-glycerol 3-phosphate (13-methyl-tetradecanoyl, iso-C15) => CDP-1,2-diisopentadecanoylglycerol (13-methyl-tetradecanoyl, iso-C15) + Diphosphate  (cytoplasm)
   Genes: g.207235.CDS.128

49. isopentadecanoyl-CDPdiacylglycerolsn-glycerol-3-phosphate 3-phosphatidyltransferase (PGSAI15), EC 2.7.8.5
   CDP-1,2-diisopentadecanoylglycerol (13-methyl-tetradecanoyl, iso-C15) + Glycerol 3-phosphate => CMP + H+ + Phosphatidylglycerophosphate (13-methyltetradecanoyl, iso-C15)  (cytoplasm)
   Genes: g.207235.CDS.1578

50. isopentadecanoyl-Phosphatidylglycerophosphate phosphohydrolase (PGPPI15), EC 3.1.3.27
   H2O + Phosphatidylglycerophosphate (13-methyltetradecanoyl, iso-C15) => Phosphatidylglycerol (13-methyltetradecanoyl, iso-C15) + phosphate  (cytoplasm)
   Genes: g.207235.CDS.1519

51. isopentadecanoyl-CDPdiacylglycerol-serine O-phosphatidyltransferase (PSSAI15), EC 2.7.8.8
   CDP-1,2-diisopentadecanoylglycerol (13-methyl-tetradecanoyl, iso-C15) + L-serine => CMP + H+ + Phosphatidylserine (13-methyl-tetradecanoyl, iso-C15)  (cytoplasm)
   Genes: g.207235.CDS.1890

52. isopentadecanoyl-phosphatidylserine decarboxylase (PSDI15), EC 4.1.1.65
   H+ + Phosphatidylserine (13-methyl-tetradecanoyl, iso-C15) => CO2 + Phosphatidylethanolamine (13-methyl-tetradecanoyl, iso-C15)  (cytoplasm)
   Genes: g.207235.CDS.1836

53. isoheptadecanoyl-1-acylglycerol-3-phosphate O-acyltransferase (ACOAAGPATI17), EC 2.3.1.51
   1-isoheptadecanoyl-sn-glycerol 3-phosphate (15-methyl-hexadecanoyl, iso-C17) + fa11coa, Iso-C17:0 CoA Isoheptadecanoyl-CoA => CoA + 1,2-diisoheptadecanoyl-sn-glycerol 3-phosphate (15-methyl-hexadecanoyl, iso-C17)  (cytoplasm)
   Genes: g.207235.CDS.375

54. isoheptadecanoyl-phosphatidate cytidylyltransferase (DASYNI17), EC 2.7.7.41
   CTP + H+ + 1,2-diisoheptadecanoyl-sn-glycerol 3-phosphate (15-methyl-hexadecanoyl, iso-C17) => CDP-1,2-diisoheptadecanoylglycerol (15-methyl-hexadecanoyl, iso-C17) + Diphosphate  (cytoplasm)
   Genes: g.207235.CDS.128

55. isoheptadecanoyl-CDPdiacylglycerolsn-glycerol-3-phosphate 3-phosphatidyltransferase (PGSAI17), EC 2.7.8.5
   CDP-1,2-diisoheptadecanoylglycerol (15-methyl-hexadecanoyl, iso-C17) + Glycerol 3-phosphate => CMP + H+ + Phosphatidylglycerophosphate (15-methyl-hexadecanoyl, iso-C17)  (cytoplasm)
   Genes: g.207235.CDS.1578

56. isoheptadecanoyl-Phosphatidylglycerophosphate phosphohydrolase (PGPPI17), EC 3.1.3.27
   H2O + Phosphatidylglycerophosphate (15-methyl-hexadecanoyl, iso-C17) => Phosphatidylglycerol (15-methyl-hexadecanoyl, iso-C17) + phosphate  (cytoplasm)
   Genes: g.207235.CDS.1519

57. isoheptadecanoyl-CDPdiacylglycerol-serine O-phosphatidyltransferase (PSSAI17), EC 2.7.8.8
   CDP-1,2-diisoheptadecanoylglycerol (15-methyl-hexadecanoyl, iso-C17) + L-serine => CMP + H+ + Phosphatidylserine (15-methyl-hexadecanoyl, iso-C17)  (cytoplasm)
   Genes: g.207235.CDS.1890

58. isoheptadecanoyl-phosphatidylserine decarboxylase (PSDI17), EC 4.1.1.65
   H+ + Phosphatidylserine (15-methyl-hexadecanoyl, iso-C17) => CO2 + Phosphatidylethanolamine (15-methyl-hexadecanoyl, iso-C17)  (cytoplasm)
   Genes: g.207235.CDS.1836

59. isoheptadecanoyl-glycerol-3-phosphate O-acyltransferase (G3PATI17), EC 2.3.1.15
   Glycerol 3-phosphate + fa11coa, Iso-C17:0 CoA Isoheptadecanoyl-CoA => 1-isoheptadecanoyl-sn-glycerol 3-phosphate (15-methyl-hexadecanoyl, iso-C17) + CoA  (cytoplasm)

60. isohexadecanoyl-1-acylglycerol-3-phosphate O-acyltransferase (ACOAAGPATI16), EC 2.3.1.51
   1-isohexadecanoyl-sn-glycerol 3-phosphate (14-methyl-pentadecanoyl, iso-C16) + fa6coa,Iso-C16:0 CoA Isohexadecanoyl-CoA => CoA + H+ + 1,2-diisohexadecanoyl-sn-glycerol 3-phosphate (14-methyl-pentadecanoyl, iso-C16)  (cytoplasm)
   Genes: g.207235.CDS.375

61. isohexadecanoyl-phosphatidate cytidylyltransferase (DASYNI16), EC 2.7.7.41
   CTP + H+ + 1,2-diisohexadecanoyl-sn-glycerol 3-phosphate (14-methyl-pentadecanoyl, iso-C16) => CDP-1,2-diisohexadecanoylglycerol (14-methyl-pentadecanoyl, iso-C16) + Diphosphate  (cytoplasm)
   Genes: g.207235.CDS.128

62. isohexadecanoyl-CDPdiacylglycerolsn-glycerol-3-phosphate 3-phosphatidyltransferase (PGSAI16), EC 2.7.8.5
   CDP-1,2-diisohexadecanoylglycerol (14-methyl-pentadecanoyl, iso-C16) + Glycerol 3-phosphate => CMP + H+ + Phosphatidylglycerophosphate (14-methylpentadecanoyl, iso-C16)  (cytoplasm)
   Genes: g.207235.CDS.1578

63. isohexadecanoyl-Phosphatidylglycerophosphate phosphohydrolase (PGPPI16), EC 3.1.3.27
   H2O + Phosphatidylglycerophosphate (14-methylpentadecanoyl, iso-C16) => Phosphatidylglycerol (14-methylpentadecanoyl, iso-C16) + phosphate  (cytoplasm)
   Genes: g.207235.CDS.1519

64. isohexadecanoyl-CDPdiacylglycerol-serine O-phosphatidyltransferase (PSSAI16), EC 2.7.8.8
   CDP-1,2-diisohexadecanoylglycerol (14-methyl-pentadecanoyl, iso-C16) + L-serine => CMP + H+ + Phosphatidylserine (14-methyl-pentadecanoyl, iso-C16)  (cytoplasm)
   Genes: g.207235.CDS.1890

65. isohexadecanoyl-phosphatidylserine decarboxylase (PSDI16), EC 4.1.1.65
   H+ + Phosphatidylserine (14-methyl-pentadecanoyl, iso-C16) => CO2 + Phosphatidylethanolamine (14-methyl-pentadecanoyl, iso-C16)  (cytoplasm)
   Genes: g.207235.CDS.1836

66. anteisopentadecanoyl-1-acylglycerol-3-phosphate O-acyltransferase (ACOAAGPATAI15), EC 2.3.1.51
   1-anteisopentadecanoyl-sn-glycerol 3-phosphate (12-methyl-tetradecanoyl, anteiso-C15) + fa4coa,Anteiso-C15:0 CoA Anteisopentadecanoyl-CoA => CoA + H+ + 1,2-dianteisopentadecanoyl-sn-glycerol 3-phosphate (12-methyl-tetradecanoyl, anteiso-C15)  (cytoplasm)
   Genes: g.207235.CDS.375

67. anteisopentadecanoyl-phosphatidate cytidylyltransferase (DASYNAI15), EC 2.7.7.41
   CTP + H+ + 1,2-dianteisopentadecanoyl-sn-glycerol 3-phosphate (12-methyl-tetradecanoyl, anteiso-C15) => CDP-1,2-dianteisopentadecanoylglycerol (12-methyl-tetradecanoyl, anteiso-C15) + Diphosphate  (cytoplasm)
   Genes: g.207235.CDS.128

68. anteisopentadecanoyl-CDPdiacylglycerolsn-glycerol-3-phosphate 3-phosphatidyltransferase (PGSAAI15), EC 2.7.8.5
   CDP-1,2-dianteisopentadecanoylglycerol (12-methyl-tetradecanoyl, anteiso-C15) + Glycerol 3-phosphate => CMP + H+ + Phosphatidylglycerophosphate (12-methyl-tetradecanoyl, anteiso-C15)  (cytoplasm)
   Genes: g.207235.CDS.1578

69. anteisopentadecanoyl-Phosphatidylglycerophosphate phosphohydrolase (PGPPAI15), EC 3.1.3.27
   H2O + Phosphatidylglycerophosphate (12-methyl-tetradecanoyl, anteiso-C15) => Phosphatidylglycerol (12-methyl-tetradecanoyl, anteiso-C15) + phosphate  (cytoplasm)
   Genes: g.207235.CDS.1519

70. anteisopentadecanoyl-CDPdiacylglycerol-serine O-phosphatidyltransferase (PSSAAI15), EC 2.7.8.8
   CDP-1,2-dianteisopentadecanoylglycerol (12-methyl-tetradecanoyl, anteiso-C15) + L-serine => CMP + H+ + Phosphatidylserine (12-methyl-tetradecanoyl, anteiso-C15)  (cytoplasm)
   Genes: g.207235.CDS.1890

71. anteisopentadecanoyl-phosphatidylserine decarboxylase (PSDAI15), EC 4.1.1.65
   H+ + Phosphatidylserine (12-methyl-tetradecanoyl, anteiso-C15) => CO2 + Phosphatidylethanolamine (12-methyl-tetradecanoyl, anteiso-C15)  (cytoplasm)
   Genes: g.207235.CDS.1836

72. anteisoheptadecanoyl-1-acylglycerol-3-phosphate O-acyltransferase (ACOAAGPATAI17), EC 2.3.1.51
   1-anteisoheptadecanoyl-sn-glycerol 3-phosphate (14-methyl-hexadecanoyl, anteiso-C17) + fa12coa,Anteiso-C17:0 CoA Anteisoheptadecanoyl-CoA => CoA + 1,2-dianteisoheptadecanoyl-sn-glycerol 3-phosphate (14-methyl-hexadecanoyl, anteiso-C17)  (cytoplasm)
   Genes: g.207235.CDS.375

73. anteisoheptadecanoyl-phosphatidate cytidylyltransferase (DASYNAI17), EC 2.7.7.41
   CTP + H+ + 1,2-dianteisoheptadecanoyl-sn-glycerol 3-phosphate (14-methyl-hexadecanoyl, anteiso-C17) => CDP-1,2-dianteisoheptadecanoylglycerol (14-methyl-hexadecanoyl, anteiso-C17) + Diphosphate  (cytoplasm)
   Genes: g.207235.CDS.128

74. anteisoheptadecanoyl-CDPdiacylglycerolsn-glycerol-3-phosphate 3-phosphatidyltransferase (PGSAAI17), EC 2.7.8.5
   CDP-1,2-dianteisoheptadecanoylglycerol (14-methyl-hexadecanoyl, anteiso-C17) + Glycerol 3-phosphate => CMP + H+ + Phosphatidylglycerophosphate (14-methyl-hexadecanoyl, anteiso-C17)  (cytoplasm)
   Genes: g.207235.CDS.1578

75. anteisoheptadecanoyl-Phosphatidylglycerophosphate phosphohydrolase (PGPPAI17), EC 3.1.3.27
   H2O + Phosphatidylglycerophosphate (14-methyl-hexadecanoyl, anteiso-C17) => Phosphatidylglycerol (14-methyl-hexadecanoyl, anteiso-C17) + phosphate  (cytoplasm)
   Genes: g.207235.CDS.1519

76. anteisoheptadecanoyl-CDPdiacylglycerol-serine O-phosphatidyltransferase (PSSAAI17), EC 2.7.8.8
   CDP-1,2-dianteisoheptadecanoylglycerol (14-methyl-hexadecanoyl, anteiso-C17) + L-serine => CMP + H+ + Phosphatidylserine (14-methyl-hexadecanoyl, anteiso-C17)  (cytoplasm)
   Genes: g.207235.CDS.1890

77. anteisoheptadecanoyl-phosphatidylserine decarboxylase (PSDAI17), EC 4.1.1.65
   H+ + Phosphatidylserine (14-methyl-hexadecanoyl, anteiso-C17) => CO2 + Phosphatidylethanolamine (14-methyl-hexadecanoyl, anteiso-C17)  (cytoplasm)
   Genes: g.207235.CDS.1836

78. anteisoheptadecanoyl-glycerol-3-phosphate O-acyltransferase (G3PATAI17), EC 2.3.1.15
   fa12coa,Anteiso-C17:0 CoA Anteisoheptadecanoyl-CoA + Glycerol 3-phosphate => 1-anteisoheptadecanoyl-sn-glycerol 3-phosphate (14-methyl-hexadecanoyl, anteiso-C17) + CoA  (cytoplasm)

79. CDP-diacylglycerol synthetase (n-C12:0) (DASYN120), EC 2.7.7.41
   CTP + H+ + 1,2-didodecanoyl-sn-glycerol 3-phosphate => CDP-1,2-didodecanoylglycerol + Diphosphate  (cytoplasm)
   Genes: g.207235.CDS.128

80. Phosphatidylglycerol synthase (n-C12:0) (PGSA120), EC 2.7.8.5
   CDP-1,2-didodecanoylglycerol + Glycerol 3-phosphate => CMP + H+ + Phosphatidylglycerophosphate (didodecanoyl, n-C12:0)  (cytoplasm)
   Genes: g.207235.CDS.1578

81. phosphatidylglycerol phosphate phosphatase (n-C14:0) (PGPP120), EC 3.1.3.27
   H2O + Phosphatidylglycerophosphate (didodecanoyl, n-C12:0) => Phosphatidylglycerol (didodecanoyl, n-C12:0) + phosphate  (cytoplasm)
   Genes: g.207235.CDS.1519

82. Phosphatidylserine syntase (n-C12:0) (PSSA120), EC 2.7.8.8
   CDP-1,2-didodecanoylglycerol + L-serine => CMP + H+ + phosphatidylserine (didodecanoyl, n-C12:0)  (cytoplasm)
   Genes: g.207235.CDS.1890

83. Phosphatidylserine decarboxylase (n-C12:0) (PSD120), EC 4.1.1.65
   H+ + phosphatidylserine (didodecanoyl, n-C12:0) => CO2 + phosphatidylethanolamine (didodecanoyl, n-C12:0)  (cytoplasm)
   Genes: g.207235.CDS.1836

84. 1-tetradecanoyl-sn-glycerol 3-phosphate O-acyltransferase (n-C14:0) (AGPAT140), EC 2.3.1.51
   1-tetradecanoyl-sn-glycerol 3-phosphate + Myristoyl-ACP (n-C14:0ACP) => acyl carrier protein + 1,2-ditetradecanoyl-sn-glycerol 3-phosphate  (cytoplasm)
   Genes: g.207235.CDS.375

85. 1-tetradec-7-enoyl-sn-glycerol 3-phosphate O-acyltransferase (n-C14:1) (AGPAT141), EC 2.3.1.51
   1-tetradec-7-enoyl-sn-glycerol 3-phosphate + cis-tetradec-7-enoyl-[acyl-carrier protein] (n-C14:1) => acyl carrier protein + 1,2-ditetradec-7-enoyl-sn-glycerol 3-phosphate  (cytoplasm)
   Genes: g.207235.CDS.375

86. CDP-diacylglycerol synthetase (n-C14:1) (DASYN141), EC 2.7.7.41
   CTP + H+ + 1,2-ditetradec-7-enoyl-sn-glycerol 3-phosphate => CDP-1,2-ditetradec-7-enoylglycerol + Diphosphate  (cytoplasm)
   Genes: g.207235.CDS.128

87. Phosphatidylglycerol synthase (n-C14:1) (PGSA141), EC 2.7.8.5
   CDP-1,2-ditetradec-7-enoylglycerol + Glycerol 3-phosphate => CMP + H+ + Phosphatidylglycerophosphate (ditetradec-7-enoyl, n-C14:1)  (cytoplasm)
   Genes: g.207235.CDS.1578

88. phosphatidylglycerol phosphate phosphatase (n-C14:1) (PGPP141), EC 3.1.3.27
   H2O + Phosphatidylglycerophosphate (ditetradec-7-enoyl, n-C14:1) => Phosphatidylglycerol (ditetradec-7-enoyl, n-C14:1) + phosphate  (cytoplasm)
   Genes: g.207235.CDS.1519

89. Phosphatidylserine syntase (n-C14:1) (PSSA141), EC 2.7.8.8
   CDP-1,2-ditetradec-7-enoylglycerol + L-serine => CMP + H+ + phosphatidylserine (ditetradec-7-enoyl, n-C14:1)  (cytoplasm)
   Genes: g.207235.CDS.1890

90. Phosphatidylserine decarboxylase (n-C14:1) (PSD141), EC 4.1.1.65
   H+ + phosphatidylserine (ditetradec-7-enoyl, n-C14:1) => CO2 + phosphatidylethanolamine (ditetradec-7-enoyl, n-C14:1)  (cytoplasm)
   Genes: g.207235.CDS.1836

91. 1-hexadecanoyl-sn-glycerol 3-phosphate O-acyltransferase (n-C16:0) (AGPAT160), EC 2.3.1.51
   1-hexadecanoyl-sn-glycerol 3-phosphate + Palmitoyl-ACP (n-C16:0ACP) => acyl carrier protein + 1,2-dihexadecanoyl-sn-glycerol 3-phosphate  (cytoplasm)
   Genes: g.207235.CDS.375

92. 1-hexadec-7-enoyl-sn-glycerol 3-phosphate O-acyltransferase (n-C16:1) (AGPAT161), EC 2.3.1.51
   1-hexadec-9-enoyl-sn-glycerol 3-phosphate + cis-hexadec-9-enoyl-[acyl-carrier protein] (n-C16:1) => acyl carrier protein + 1,2-dihexadec-9-enoyl-sn-glycerol 3-phosphate  (cytoplasm)
   Genes: g.207235.CDS.375

93. CDP-diacylglycerol synthetase (n-C16:1) (DASYN161), EC 2.7.7.41
   CTP + H+ + 1,2-dihexadec-9-enoyl-sn-glycerol 3-phosphate => CDP-1,2-dihexadec-9-enoylglycerol + Diphosphate  (cytoplasm)
   Genes: g.207235.CDS.128

94. Phosphatidylglycerol synthase (n-C16:1) (PGSA161), EC 2.7.8.5
   CDP-1,2-dihexadec-9-enoylglycerol + Glycerol 3-phosphate => CMP + H+ + Phosphatidylglycerophosphate (dihexadec-9-enoyl, n-C16:1)  (cytoplasm)
   Genes: g.207235.CDS.1578

95. phosphatidylglycerol phosphate phosphatase (n-C16:1) (PGPP161), EC 3.1.3.27
   H2O + Phosphatidylglycerophosphate (dihexadec-9-enoyl, n-C16:1) => Phosphatidylglycerol (dihexadec-9-enoyl, n-C16:1) + phosphate  (cytoplasm)
   Genes: g.207235.CDS.1519

96. Phosphatidylserine syntase (n-C16:1) (PSSA161), EC 2.7.8.8
   CDP-1,2-dihexadec-9-enoylglycerol + L-serine => CMP + H+ + phosphatidylserine (dihexadec-9-enoyl, n-C16:1)  (cytoplasm)
   Genes: g.207235.CDS.1890

97. Phosphatidylserine decarboxylase (n-C16:1) (PSD161), EC 4.1.1.65
   H+ + phosphatidylserine (dihexadec-9-enoyl, n-C16:1) => CO2 + phosphatidylethanolamine (dihexadec-9enoyl, n-C16:1)  (cytoplasm)
   Genes: g.207235.CDS.1836

98. 1-octadec-7-enoyl-sn-glycerol 3-phosphate O-acyltransferase (n-C18:1) (AGPAT181), EC 2.3.1.51
   1-octadec-11-enoyl-sn-glycerol 3-phosphate + cis-octadec-11-enoyl-[acyl-carrier protein] (n-C18:1) => acyl carrier protein + 1,2-dioctadec-11-enoyl-sn-glycerol 3-phosphate  (cytoplasm)
   Genes: g.207235.CDS.375

99. CDP-diacylglycerol synthetase (n-C18:1) (DASYN181), EC 2.7.7.41
   CTP + H+ + 1,2-dioctadec-11-enoyl-sn-glycerol 3-phosphate => CDP-1,2-dioctadec-11-enoylglycerol + Diphosphate  (cytoplasm)
   Genes: g.207235.CDS.128

100. Phosphatidylglycerol synthase (n-C18:1) (PGSA181), EC 2.7.8.5
   CDP-1,2-dioctadec-11-enoylglycerol + Glycerol 3-phosphate => CMP + H+ + Phosphatidylglycerophosphate (dioctadec-11-enoyl, n-C18:1)  (cytoplasm)
   Genes: g.207235.CDS.1578

101. phosphatidylglycerol phosphate phosphatase (n-C18:1) (PGPP181), EC 3.1.3.27
   H2O + Phosphatidylglycerophosphate (dioctadec-11-enoyl, n-C18:1) => Phosphatidylglycerol (dioctadec-11-enoyl, n-C18:1) + phosphate  (cytoplasm)
   Genes: g.207235.CDS.1519

102. Phosphatidylserine syntase (n-C18:1) (PSSA181), EC 2.7.8.8
   CDP-1,2-dioctadec-11-enoylglycerol + L-serine => CMP + H+ + phosphatidylserine (dioctadec-11-enoyl, n-C18:1)  (cytoplasm)
   Genes: g.207235.CDS.1890

103. Phosphatidylserine decarboxylase (n-C18:1) (PSD181), EC 4.1.1.65
   H+ + phosphatidylserine (dioctadec-11-enoyl, n-C18:1) => CO2 + phosphatidylethanolamine (dioctadec-11-enoyl, n-C18:1)  (cytoplasm)
   Genes: g.207235.CDS.1836

104. glycerol-3-phosphate acyltransferase (C18:0) (G3PAT180), EC 2.3.1.15
   Glycerol 3-phosphate + Octadecanoyl-ACP (n-C18:0ACP) => 1-octadecanoyl-sn-glycerol 3-phosphate + acyl carrier protein  (cytoplasm)

105. 1-octadecanoyl-sn-glycerol 3-phosphate O-acyltransferase (n-C18:0) (AGPAT180), EC 2.3.1.51
   1-octadecanoyl-sn-glycerol 3-phosphate + Octadecanoyl-ACP (n-C18:0ACP) => acyl carrier protein + 1,2-dioctadecanoyl-sn-glycerol 3-phosphate  (cytoplasm)
   Genes: g.207235.CDS.375

106. glycerol-3-phosphate cytidylyltransferase (G3PCT), EC 2.7.7.39
   CTP + Glycerol 3-phosphate + H+ => CDPglycerol + Diphosphate  (cytoplasm)
   Genes: g.207235.CDS.848

107. Glycerol-3-Phosphate Dehydrogenase (NAD) (G3PD1), EC 1.1.1.94
   Glycerol 3-phosphate + NAD+ <=> Dihydroxyacetone phosphate + H+ + NADH  (cytoplasm)
   Genes: g.207235.CDS.489 or g.207235.CDS.489

108. glycerol-3-phosphate dehydrogenase (NADP) (G3PD2), EC 1.1.1.94
   Glycerol 3-phosphate + NADP+ => Dihydroxyacetone phosphate + H+ + NADPH  (cytoplasm)
   Genes: g.207235.CDS.489 or g.207235.CDS.489

109. Phosphoethanolamine Cytidyltransferase (PETHCT), EC 2.7.7.14
   CTP + O-phosphonatoethanaminium(1-) + H+ => CDP-ethanolamine(1-) + Diphosphate  (cytoplasm)
   Genes: g.207235.CDS.54